Organism: Halogeometricum limi. Proteins placed by automatic annotation (unreviewed entries).

Sub-pathway: menaquinol from 1,4-dihydroxy-2-naphthoate
Step 1 of 2: 1,4-dihydroxy-2-naphthoate polyprenyltransferase (EC 2.5.1.74). Genes: menA (SAMN04488124_1072, A0A1I6GHZ9)
  an all-trans-polyprenyl diphosphate + 1,4-dihydroxy-2-naphthoate + H(+) = a 2-demethylmenaquinol + CO2 + diphosphate [RHEA:26478]

Not placed at a step:
Member: o-succinylbenzoate synthase (EC 4.2.1.113). Genes: menC (SAMN04488124_1073, A0A1I6GI21)
  (1R,6R)-6-hydroxy-2-succinyl-cyclohexa-2,4-diene-1-carboxylate = 2-succinylbenzoate + H2O [RHEA:10196]
Member: o-succinylbenzoate--CoA ligase (EC 6.2.1.26). Genes: menE (SAMN04488124_1165, A0A1I6GK80)
  2-succinylbenzoate + ATP + CoA = 2-succinylbenzoyl-CoA + AMP + diphosphate [RHEA:17009]
Member: 2-succinyl-5-enolpyruvyl-6-hydroxy-3-cyclohexene-1-carboxylic-acid synthase (EC 2.2.1.9). Genes: menD (SAMN04488124_1066, A0A1I6GHV3)
  isochorismate + 2-oxoglutarate + H(+) = 5-enolpyruvoyl-6-hydroxy-2-succinyl-cyclohex-3-ene-1-carboxylate + CO2 [RHEA:25593]
Member: 1,4-dihydroxy-2-naphthoyl-CoA synthase (EC 4.1.3.36). Genes: menB (SAMN04488124_1069, A0A1I6GI06)
  2-succinylbenzoyl-CoA + H(+) = 1,4-dihydroxy-2-naphthoyl-CoA + H2O [RHEA:26562]
Other members. Genes: SAMN04488124_2582 (A0A1I6HXS5)

Pathway: menaquinone biosynthesis (quinol/quinone metabolism) in Halogeometricum limi.
